Phospholipase C-mediated cascade: FGFR1

Organism: Gallus gallus
Source: Reactome R-GGA-5654219

Inferred computationally, by protein orthology, from the curated human pathway; names of forms and residue numbers follow that pathway's proteins.

References, PMID: 10579907, 1656221, 15863030

Part of: Downstream signaling of activated FGFR1

Steps in order:

Step 1: Activated FGFR1 binds PLCG1
PIP3 + PLCG1 + Activated FGFR1 => activated FGFR1:PLCG1
Takes place in: plasma membrane
Where:
  PIP3 = 1-phosphatidyl-1D-myo-inositol 3,4,5-trisphosphate(7-)
  Activated FGFR1 = any of Activated FGFR1b homodimer, Activated FGFR1c homodimer, Activated FGFR1c bound to FGF23:Klotho
  Activated FGFR1b homodimer = complex of HS, p-8Y-FGFR1b dimer, 2 FGFR1b-binding FGFs
  HS = heparan sulfate
  p-8Y-FGFR1b dimer = complex of 2 p-8Y-FGFR1b (FGFR1)
  p-8Y-FGFR1b (FGFR1): with O4'-phospho-L-tyrosine at 463, O4'-phospho-L-tyrosine at 583, O4'-phospho-L-tyrosine at 585, O4'-phospho-L-tyrosine at 653, O4'-phospho-L-tyrosine at 654, O4'-phospho-L-tyrosine at 730, O4'-phospho-L-tyrosine at 766, O4'-phospho-L-tyrosine at 776
  FGFR1b-binding FGFs = any of FGF1, FGF2(143-288), FGF3, FGF10, FGF22
  Activated FGFR1c homodimer = complex of HS, 2 p-8Y-FGFR1c (FGFR1), 2 FGFR1c-binding FGFs
  p-8Y-FGFR1c (FGFR1): with O4'-phospho-L-tyrosine at 463, O4'-phospho-L-tyrosine at 583, O4'-phospho-L-tyrosine at 585, O4'-phospho-L-tyrosine at 653, O4'-phospho-L-tyrosine at 654, O4'-phospho-L-tyrosine at 730, O4'-phospho-L-tyrosine at 766, O4'-phospho-L-tyrosine at 776
  FGFR1c-binding FGFs = any of FGF1, FGF2(143-288), FGF4(31-206), FGF5-1, FGF8-1, FGF9, FGF20, GalNAc-T178-FGF23(25-251)
  GalNAc-T178-FGF23(25-251): with O-(N-acetylamino)galactosyl-L-threonine at 178
  Activated FGFR1c bound to FGF23:Klotho = complex of HS, 2 p-8Y-FGFR1c (FGFR1), 2 Klotho bound to FGF23
  Klotho bound to FGF23 = complex of FGF23(25-251), Klotho homodimer
  Klotho homodimer = complex of 2 Klotho
  Klotho = any of Membrane-bound Klotho homodimer, Secreted Klotho homodimer
  Membrane-bound Klotho homodimer = complex of 2 KL-1
  Secreted Klotho homodimer = complex of 2 KL-2
  activated FGFR1:PLCG1 = complex of PIP3, PLCG1, Activated FGFR1
References, PMID: 16844695, 9430633, 10652257, 1656221
Follows, from another pathway: Autocatalytic phosphorylation of FGFR1b (in FGFR1b ligand binding and activation); Autocatalytic phosphorylation of FGFR1c (in FGFR1c ligand binding and activation); Autocatalytic phosphorylation of Klotho-bound FGFR1c (in FGFR1c and Klotho ligand binding and activation)
Leads to: step 2

Step 2: Activated FGFR1 phosphorylates PLCG1
4 ATP [cytosol] + activated FGFR1:PLCG1 [plasma membrane] => 4 ADP [cytosol] + activated FGFR1:p-4Y-PLCG1 [plasma membrane]
Catalysed by: activated FGFR1:PLCG1 [plasma membrane], protein tyrosine kinase activity (EC 2.7.10.2)
Where:
  activated FGFR1:p-4Y-PLCG1 = complex of Activated FGFR1, p-4Y-PLCG1
  p-4Y-PLCG1: with O4'-phospho-L-tyrosine at 472, O4'-phospho-L-tyrosine at 771, O4'-phospho-L-tyrosine at 783, O4'-phospho-L-tyrosine at 1253
References, PMID: 10579907
Leads to: step 3

Step 3: p-4Y-PLCG1 dissociates from activated FGFR1
activated FGFR1:p-4Y-PLCG1 => Activated FGFR1 + p-4Y-PLCG1
Takes place in: plasma membrane
References, PMID: 10579907

Members (14): FGF1, FGF10, FGF2, FGF20, FGF22, FGF23, FGF3, FGF4, FGF5, FGF8, FGF9, FGFR1, KL, PLCG1